DNA replication in Aquisalimonas asiatica

Class: Genetic information processing. Proteins placed by automatic annotation (unreviewed entries).

Member: ribonucleoside-diphosphate reductase (EC 1.17.4.1). Genes: SAMN04488052_101296 (A0A1H8Q1M6), SAMN04488052_101297 (A0A1H8Q1Q7)
  a 2'-deoxyribonucleoside 5'-diphosphate + [thioredoxin]-disulfide + H2O = a ribonucleoside 5'-diphosphate + [thioredoxin]-dithiol [RHEA:23252]
